Lipoic acid metabolism - Immundisolibacter cernigliae
KEGG pathway gbi00785
Organism: Immundisolibacter cernigliae (Prokaryotes > Bacteria > other Gammaproteobacteria > Immundisolibacter)
Projected from a reference pathway through KEGG orthologs, so not all of it need apply to this organism.
Class: Metabolism > Metabolism of cofactors and vitamins

## Pyruvate oxidation, pyruvate => acetyl-CoA (module M00307, complete in this genome)
(1) Pyruvate + Thiamin diphosphate => 2-(alpha-Hydroxyethyl)thiamine diphosphate. Pyruvate + Thiamin diphosphate <=> 2-(alpha-Hydroxyethyl)thiamine diphosphate + CO2 (R00014, EC 1.2.4.1). Catalysed by pyruvate dehydrogenase E1 component subunit alpha: PG2T_00510, PG2T_04880; pyruvate dehydrogenase E1 component subunit beta: PG2T_00515, PG2T_04875; pyruvate dehydrogenase E1 component: aceE (PG2T_11985).
(2) 2-(alpha-Hydroxyethyl)thiamine diphosphate + Enzyme N6-(lipoyl)lysine <=> [Dihydrolipoyllysine-residue acetyltransferase] S-acetyldihydrolipoyllysine + Thiamin diphosphate (R03270, EC 1.2.4.1). Catalysed by pyruvate dehydrogenase E1 component subunit alpha: PG2T_00510, PG2T_04880; pyruvate dehydrogenase E1 component subunit beta: PG2T_00515, PG2T_04875; pyruvate dehydrogenase E1 component: aceE.
(3) [Dihydrolipoyllysine-residue acetyltransferase] S-acetyldihydrolipoyllysine => Acetyl-CoA + Enzyme N6-(dihydrolipoyl)lysine. Acetyl-CoA + Enzyme N6-(dihydrolipoyl)lysine <=> CoA + [Dihydrolipoyllysine-residue acetyltransferase] S-acetyldihydrolipoyllysine (R02569, EC 2.3.1.12). Catalysed by pyruvate dehydrogenase E2 component (dihydrolipoyllysine-residue acetyltransferase): PG2T_00520, PG2T_03230, PG2T_04870, PG2T_11980.
Alternative to steps 1-3: Pyruvate => Acetyl-CoA. Pyruvate + CoA + NAD+ <=> Acetyl-CoA + CO2 + NADH + H+ (R00209, EC 1.2.1.104). Catalysed by pyruvate dehydrogenase E1 component subunit alpha: PG2T_00510, PG2T_04880; pyruvate dehydrogenase E1 component subunit beta: PG2T_00515, PG2T_04875; pyruvate dehydrogenase E1 component: aceE; dihydrolipoyl dehydrogenase: PG2T_11975, PG2T_12515; pyruvate dehydrogenase E2 component (dihydrolipoyllysine-residue acetyltransferase): PG2T_00520, PG2T_03230, PG2T_04870, PG2T_11980. Alternatively: 2 Reduced ferredoxin + Acetyl-CoA + CO2 + 2 H+ <=> 2 Oxidized ferredoxin + Pyruvate + CoA (R01196, EC 1.2.7.1). Catalysed by pyruvate-ferredoxin/flavodoxin oxidoreductase: PG2T_06910. Alternatively: Pyruvate + CoA + Oxidized flavodoxin <=> Acetyl-CoA + CO2 + Reduced flavodoxin (R10866, EC 1.2.8.1). Catalysed by pyruvate-ferredoxin/flavodoxin oxidoreductase: PG2T_06910.
(4) Enzyme N6-(dihydrolipoyl)lysine <=> Enzyme N6-(lipoyl)lysine. Enzyme N6-(dihydrolipoyl)lysine + NAD+ <=> Enzyme N6-(lipoyl)lysine + NADH + H+ (R07618, EC 1.8.1.4). Catalysed by dihydrolipoyl dehydrogenase: PG2T_11975, PG2T_12515.

## Lipoic acid biosynthesis, plants and bacteria, octanoyl-ACP => dihydrolipoyl-E2/H (module M00881, complete in this genome)
(1) Octanoyl-[acp] => [Lipoyl-carrier protein E2]-N6-octanoyl-L-lysine. Octanoyl-[acp] + Lipoyl-carrier protein E2 <=> [Lipoyl-carrier protein E2]-N6-octanoyl-L-lysine + Acyl-carrier protein (R12427, EC 2.3.1.181). Catalysed by lipoyl(octanoyl) transferase: PG2T_10430.
(2) [Lipoyl-carrier protein E2]-N6-octanoyl-L-lysine => Enzyme N6-(dihydrolipoyl)lysine. [Lipoyl-carrier protein E2]-N6-octanoyl-L-lysine + [Fe-S] cluster scaffold protein carrying a [4Fe-4S]2+ cluster + 2 S-Adenosyl-L-methionine + 2 Reduced [2Fe-2S] ferredoxin + 8 H+ <=> Enzyme N6-(dihydrolipoyl)lysine + [Fe-S] cluster scaffold protein + 2 Hydrogen sulfide + 4 Fe2+ + 2 L-Methionine + 2 5'-Deoxyadenosine + 2 Oxidized [2Fe-2S] ferredoxin (R12423, EC 2.8.1.8). Catalysed by lipoyl synthase: PG2T_08405.
(3) From the substrate of step 1: Octanoyl-[acp] => [Glycine cleavage system H]-N6-octanoyl-L-lysine. Octanoyl-[acp] + Glycine cleavage system H <=> [Glycine cleavage system H]-N6-octanoyl-L-lysine + Acyl-carrier protein (R12428, EC 2.3.1.181). Catalysed by lipoyl(octanoyl) transferase: PG2T_10430.
(4) [Glycine cleavage system H]-N6-octanoyl-L-lysine => Dihydrolipoylprotein. [Glycine cleavage system H]-N6-octanoyl-L-lysine + [Fe-S] cluster scaffold protein carrying a [4Fe-4S]2+ cluster + 2 S-Adenosyl-L-methionine + 2 Reduced [2Fe-2S] ferredoxin + 8 H+ <=> Dihydrolipoylprotein + [Fe-S] cluster scaffold protein + 2 Hydrogen sulfide + 4 Fe2+ + 2 L-Methionine + 2 5'-Deoxyadenosine + 2 Oxidized [2Fe-2S] ferredoxin (R12424, EC 2.8.1.8). Catalysed by lipoyl synthase: PG2T_08405.

## Glycine cleavage system (module M00621, complete in this genome)
(1) Glycine + Lipoylprotein <=> [Protein]-S8-aminomethyldihydrolipoyllysine + CO2 (R03425, EC 1.4.4.2). Catalysed by glycine cleavage system P protein (glycine dehydrogenase) subunit 1: PG2T_12150; glycine cleavage system P protein (glycine dehydrogenase) subunit 2: PG2T_07675.
(2) [Protein]-S8-aminomethyldihydrolipoyllysine + Tetrahydrofolate <=> Dihydrolipoylprotein + 5,10-Methylenetetrahydrofolate + Ammonia (R04125, EC 2.1.2.10). Catalysed by glycine cleavage system T protein (aminomethyltransferase): gcvT (PG2T_12140).
(3) Dihydrolipoylprotein <=> Lipoylprotein. Dihydrolipoylprotein + NAD+ <=> Lipoylprotein + NADH + H+ (R03815, EC 1.8.1.4). Catalysed by dihydrolipoyl dehydrogenase: PG2T_11975, PG2T_12515.
(4) From the substrate of step 2: Glycine + Tetrahydrofolate => Ammonia + 5,10-Methylenetetrahydrofolate. Glycine + Tetrahydrofolate + NAD+ <=> 5,10-Methylenetetrahydrofolate + Ammonia + CO2 + NADH + H+ (R01221, EC 1.4.1.27). Catalysed by glycine cleavage system P protein (glycine dehydrogenase) subunit 1: PG2T_12150; glycine cleavage system P protein (glycine dehydrogenase) subunit 2: PG2T_07675; dihydrolipoyl dehydrogenase: PG2T_11975, PG2T_12515; glycine cleavage system T protein (aminomethyltransferase): gcvT; glycine cleavage system H protein: PG2T_12145.

## Further reactions
Links Enzyme N6-(dihydrolipoyl)lysine + 2-Methylpropanoyl-CoA and [Dihydrolipoyllysine-residue (2-methylpropanoyl)transferase] S-(2-methylpropanoyl)dihydrolipoyllysine. 2-Methylpropanoyl-CoA + Enzyme N6-(dihydrolipoyl)lysine <=> CoA + [Dihydrolipoyllysine-residue (2-methylpropanoyl)transferase] S-(2-methylpropanoyl)dihydrolipoyllysine (R02662, EC 2.3.1.168). Catalysed by 2-oxoisovalerate dehydrogenase E2 component (dihydrolipoyl transacylase): PG2T_13780.
Links Enzyme N6-(dihydrolipoyl)lysine + (S)-2-Methylbutanoyl-CoA and [Dihydrolipoyllysine-residue (2-methylpropanoyl)transferase] S-(2-methylbutanoyl)dihydrolipoyllysine. (S)-2-Methylbutanoyl-CoA + Enzyme N6-(dihydrolipoyl)lysine <=> CoA + [Dihydrolipoyllysine-residue (2-methylpropanoyl)transferase] S-(2-methylbutanoyl)dihydrolipoyllysine (R03174, EC 2.3.1.168). Catalysed by 2-oxoisovalerate dehydrogenase E2 component (dihydrolipoyl transacylase): PG2T_13780.
Links Enzyme N6-(dihydrolipoyl)lysine + 3-Methylbutanoyl-CoA and [Dihydrolipoyllysine-residue (2-methylpropanoyl)transferase] S-(3-methylbutanoyl)dihydrolipoyllysine. 3-Methylbutanoyl-CoA + Enzyme N6-(dihydrolipoyl)lysine <=> CoA + [Dihydrolipoyllysine-residue (2-methylpropanoyl)transferase] S-(3-methylbutanoyl)dihydrolipoyllysine (R04097, EC 2.3.1.168). Catalysed by 2-oxoisovalerate dehydrogenase E2 component (dihydrolipoyl transacylase): PG2T_13780.
2-Oxoglutarate + Thiamin diphosphate => 3-Carboxy-1-hydroxypropyl-ThPP. 2-Oxoglutarate + Thiamin diphosphate <=> 3-Carboxy-1-hydroxypropyl-ThPP + CO2 (R00621, EC 1.2.4.2). Catalysed by 2-oxoglutarate dehydrogenase E1 component: sucA (PG2T_12505).
3-Carboxy-1-hydroxypropyl-ThPP + Enzyme N6-(lipoyl)lysine <=> [Dihydrolipoyllysine-residue succinyltransferase] S-succinyldihydrolipoyllysine + Thiamin diphosphate (R03316, EC 1.2.4.2). Catalysed by 2-oxoglutarate dehydrogenase E1 component: sucA.
Links Thiamin diphosphate + 3-Methyl-2-oxobutanoic acid and 2-Methyl-1-hydroxypropyl-ThPP. 3-Methyl-2-oxobutanoic acid + Thiamin diphosphate <=> 2-Methyl-1-hydroxypropyl-ThPP + CO2 (R07599, EC 1.2.4.4). Catalysed by 2-oxoisovalerate dehydrogenase E1 component subunit alpha: PG2T_13770; 2-oxoisovalerate dehydrogenase E1 component subunit beta: PG2T_13775.
Links 2-Methyl-1-hydroxypropyl-ThPP + Enzyme N6-(lipoyl)lysine and Thiamin diphosphate + [Dihydrolipoyllysine-residue (2-methylpropanoyl)transferase] S-(2-methylpropanoyl)dihydrolipoyllysine. 2-Methyl-1-hydroxypropyl-ThPP + Enzyme N6-(lipoyl)lysine <=> [Dihydrolipoyllysine-residue (2-methylpropanoyl)transferase] S-(2-methylpropanoyl)dihydrolipoyllysine + Thiamin diphosphate (R07600, EC 1.2.4.4). Catalysed by 2-oxoisovalerate dehydrogenase E1 component subunit alpha: PG2T_13770; 2-oxoisovalerate dehydrogenase E1 component subunit beta: PG2T_13775.
Links Thiamin diphosphate + 4-Methyl-2-oxopentanoate and 3-Methyl-1-hydroxybutyl-ThPP. 4-Methyl-2-oxopentanoate + Thiamin diphosphate <=> 3-Methyl-1-hydroxybutyl-ThPP + CO2 (R07601, EC 1.2.4.4). Catalysed by 2-oxoisovalerate dehydrogenase E1 component subunit alpha: PG2T_13770; 2-oxoisovalerate dehydrogenase E1 component subunit beta: PG2T_13775.
Links 3-Methyl-1-hydroxybutyl-ThPP + Enzyme N6-(lipoyl)lysine and Thiamin diphosphate + [Dihydrolipoyllysine-residue (2-methylpropanoyl)transferase] S-(3-methylbutanoyl)dihydrolipoyllysine. 3-Methyl-1-hydroxybutyl-ThPP + Enzyme N6-(lipoyl)lysine <=> [Dihydrolipoyllysine-residue (2-methylpropanoyl)transferase] S-(3-methylbutanoyl)dihydrolipoyllysine + Thiamin diphosphate (R07602, EC 1.2.4.4). Catalysed by 2-oxoisovalerate dehydrogenase E1 component subunit alpha: PG2T_13770; 2-oxoisovalerate dehydrogenase E1 component subunit beta: PG2T_13775.
Links Thiamin diphosphate + (S)-3-Methyl-2-oxopentanoic acid and 2-Methyl-1-hydroxybutyl-ThPP. (S)-3-Methyl-2-oxopentanoic acid + Thiamin diphosphate <=> 2-Methyl-1-hydroxybutyl-ThPP + CO2 (R07603, EC 1.2.4.4). Catalysed by 2-oxoisovalerate dehydrogenase E1 component subunit alpha: PG2T_13770; 2-oxoisovalerate dehydrogenase E1 component subunit beta: PG2T_13775.
Links 2-Methyl-1-hydroxybutyl-ThPP + Enzyme N6-(lipoyl)lysine and Thiamin diphosphate + [Dihydrolipoyllysine-residue (2-methylpropanoyl)transferase] S-(2-methylbutanoyl)dihydrolipoyllysine. 2-Methyl-1-hydroxybutyl-ThPP + Enzyme N6-(lipoyl)lysine <=> [Dihydrolipoyllysine-residue (2-methylpropanoyl)transferase] S-(2-methylbutanoyl)dihydrolipoyllysine + Thiamin diphosphate (R07604, EC 1.2.4.4). Catalysed by 2-oxoisovalerate dehydrogenase E1 component subunit alpha: PG2T_13770; 2-oxoisovalerate dehydrogenase E1 component subunit beta: PG2T_13775.
[Dihydrolipoyllysine-residue succinyltransferase] S-glutaryldihydrolipoyllysine => Enzyme N6-(dihydrolipoyl)lysine + Glutaryl-CoA. Glutaryl-CoA + Enzyme N6-(dihydrolipoyl)lysine <=> CoA + [Dihydrolipoyllysine-residue succinyltransferase] S-glutaryldihydrolipoyllysine (R02571, EC 2.3.1.61). Catalysed by 2-oxoglutarate dehydrogenase E2 component (dihydrolipoamide succinyltransferase): PG2T_12510.
[Dihydrolipoyllysine-residue succinyltransferase] S-succinyldihydrolipoyllysine => Succinyl-CoA + Enzyme N6-(dihydrolipoyl)lysine. Succinyl-CoA + Enzyme N6-(dihydrolipoyl)lysine <=> CoA + [Dihydrolipoyllysine-residue succinyltransferase] S-succinyldihydrolipoyllysine (R02570, EC 2.3.1.61). Catalysed by 2-oxoglutarate dehydrogenase E2 component (dihydrolipoamide succinyltransferase): PG2T_12510.

## Modules complete in this genome
Glycine cleavage system (M00621)
Pyruvate oxidation, pyruvate => acetyl-CoA (M00307)
Lipoic acid biosynthesis, plants and bacteria, octanoyl-ACP => dihydrolipoyl-E2/H (M00881)
